Organism: Mus musculus
Source: Rat Genome Database disease ontology annotations
Evidence codes: ISO sequence orthology

Genes annotated directly (1):
- Tcf3 (transcription factor 3): ISO from ClinVar PMID:17576681

Disease: Agammaglobulinemia 8
Identifier: DOID:9008152
Synonyms: AGM8; TCF3-RELATED CONDITION
Parent terms: is a agammaglobulinemia
Child terms with annotated genes: agammaglobulinemia 8A (1); agammaglobulinemia 8B (1)
